Neurofascin interactions

Organism: Sus scrofa
Source: Reactome R-SSC-447043

Inferred computationally, by protein orthology, from the curated human pathway; names of forms and residue numbers follow that pathway's proteins.

PMID: 19356150, 10662501

Part of: L1CAM interactions

Steps (the source gives no order):

1. Neurofascin interacts with syntenin-1
Equation: NFASC [plasma membrane] + SDCBP [cytosol] → Neurofascin:Syntenin-1 complex [plasma membrane]
Where:
  Neurofascin:Syntenin-1 complex = complex of NFASC, SDCBP
PMID: 11152476

2. Trans-homodimerization of Neurofascin
Equation: Neurofascin:Ankyrin-G complex + NFASC → Trans neurofascin dimer:ankyrin-G
Compartment: plasma membrane
Where:
  Neurofascin:Ankyrin-G complex = complex of ANK1, NFASC
  Trans neurofascin dimer:ankyrin-G = complex of Neurofascin:Ankyrin-G complex, NFASC
PMID: 9371782, 9804856

3. Neurofascin and NrCAM heterodimerization
Equation: NFASC + NRCAM → NFASC:NRCAM
Compartment: plasma membrane
Where:
  NFASC:NRCAM = complex of NFASC, NRCAM
PMID: 8922386

Members (4): ANK1, NFASC, NRCAM, SDCBP